Organism: Mus musculus
Source: Rat Genome Database disease ontology annotations
Evidence codes: ISO sequence orthology

Genes annotated directly (1):
- Ascl5 (achaete-scute family bHLH transcription factor 5): ISO from OMIM; ISO from ClinVar PMID:25741868

Disease: lobodontia
A tooth disease characterized by supernumerary cusps and a single pyramid-shaped molar root that has material basis in heterozygous mutation in the ASCL5 gene on chromosome 1q32. Canines and premolars may show a tritubercular structure or prominent cusp tips.
Identifier: DOID:0070690
Synonyms: multiple conical teeth; Odd Shapes of Teeth
Parent terms: is a autosomal dominant disease; is a Tooth Abnormalities
